Glycerophospholipid metabolism in Prevotella buccalis DNF00985
Subsystem of AGORA2 Prevotella buccalis DNF00985, a genome-scale metabolic model of Prevotella buccalis DNF00985, version 2.01. It holds 112 reactions and 15 genes.
Reactions are grouped by the subsystem they have in other AGORA2 strains.

- 1-acyl-sn-glycerol 3-phosphate(2-) + Dodecanoyl-ACP (n-C12:0ACP) → acyl carrier protein + 1,2-didodecanoyl-sn-glycerol 3-phosphate in the cytoplasm. 1-tetradecanoyl-sn-glycerol 3-phosphate O-acyltransferase (n-C12:0) (EC 2.3.1.51), encoded by HMPREF2140_RS00330.
- 2-methylbutanoyl-CoA(4-) + acyl carrier protein ⇌ 2-methylbutanoyl-ACP,2-methylbutyryl-ACP + CoA in the cytoplasm. 2-methylbutanoyl-CoA[acyl-carrier-protein] transferase (EC 2.3.1.180), encoded by HMPREF2140_RS06245.
- 14-methyl-hexa-decanoyl-ACP + CoA ⇌ acyl carrier protein + fa12coa,Anteiso-C17:0 CoA Anteisoheptadecanoyl-CoA in the cytoplasm. 14-methyl-hexa-decanoyl-ACP[acyl-carrier-protein] transferase (EC 2.3.1.180), encoded by HMPREF2140_RS06245.
- 12-methyl-tetra-decanoyl-ACP + CoA ⇌ acyl carrier protein + fa4coa,Anteiso-C15:0 CoA Anteisopentadecanoyl-CoA in the cytoplasm. 12-methyl-tetra-decanoyl-ACP[acyl-carrier-protein] transferase (EC 2.3.1.180), encoded by HMPREF2140_RS06245.
- acyl carrier protein + isobutyryl-CoA(4-) ⇌ 2-methylpropionyl-ACP,isobutyryl-ACP + CoA in the cytoplasm. 2-methylpropionyl-CoA[acyl-carrier-protein] transferase (EC 2.3.1.180), encoded by HMPREF2140_RS06245.
- 14-methyl-pentadecanoyl-ACP + CoA ⇌ acyl carrier protein + fa6coa,Iso-C16:0 CoA Isohexadecanoyl-CoA in the cytoplasm. 14-methyl-pentadecanoyl-ACP[acyl-carrier-protein] transferase (EC 2.3.1.180), encoded by HMPREF2140_RS06245.
- 15-methyl-hexa-decanoyl-ACP + CoA ⇌ acyl carrier protein + fa11coa, Iso-C17:0 CoA Isoheptadecanoyl-CoA in the cytoplasm. 15-methyl-hexa-decanoyl-ACP[acyl-carrier-protein] transferase (EC 2.3.1.180), encoded by HMPREF2140_RS06245.
- 13-methyl-tetra-decanoyl-ACP + CoA ⇌ acyl carrier protein + fa3coa,Iso-C15:0 CoA Isopentadecanoyl-CoA in the cytoplasm. 13-methyl-tetra-decanoyl-ACP[acyl-carrier-protein] transferase (EC 2.3.1.180), encoded by HMPREF2140_RS06245.
- 12-methyl-tridecanoyl-ACP + CoA ⇌ acyl carrier protein + fa1coa,Iso-C14:0 CoA Isotetradecanoyl-CoA in the cytoplasm. 12-methyl-tridecanoyl-ACP[acyl-carrier-protein] transferase (EC 2.3.1.180), encoded by HMPREF2140_RS06245.
- acyl carrier protein + Isovaleryl-CoA ⇌ 3-methylbutanoyl-ACP,isovaleryl-ACP + CoA in the cytoplasm. 3-methylbutanoyl-CoA[acyl-carrier-protein] transferase (EC 2.3.1.180), encoded by HMPREF2140_RS06245.
- CoA + Palmitoyl-ACP (n-C16:0ACP) ⇌ acyl carrier protein + Palmitoyl-CoA (n-C16:0CoA) in the cytoplasm. hexadecanoyl-ACP[acyl-carrier-protein] transferase (EC 2.3.1.180), encoded by HMPREF2140_RS06245.
- CoA + Octadecanoyl-ACP (n-C18:0ACP) ⇌ acyl carrier protein + Stearoyl-CoA (n-C18:0CoA) in the cytoplasm. stearyl-ACP[acyl-carrier-protein] transferase (EC 2.3.1.180), encoded by HMPREF2140_RS06245.
- CoA + Myristoyl-ACP (n-C14:0ACP) ⇌ acyl carrier protein + Tetradecanoyl-CoA (n-C14:0CoA) in the cytoplasm. tetradecanoyl-ACP[acyl-carrier-protein] transferase (EC 2.3.1.180), encoded by HMPREF2140_RS06245.
- 1-tetradecanoyl-sn-glycerol 3-phosphate + Tetradecanoyl-CoA (n-C14:0CoA) → CoA + 1,2-ditetradecanoyl-sn-glycerol 3-phosphate in the cytoplasm. myristoyl-1-acylglycerol-3-phosphate O-acyltransferase (EC 2.3.1.51), encoded by HMPREF2140_RS00330.
- CTP + H+ + 1,2-ditetradecanoyl-sn-glycerol 3-phosphate → CDP-1,2-ditetradecanoylglycerol + Diphosphate in the cytoplasm. CDP-diacylglycerol synthetase (n-C14:0) (EC 2.7.7.41), encoded by HMPREF2140_RS00085.
- CDP-1,2-ditetradecanoylglycerol + Glycerol 3-phosphate → CMP + H+ + Phosphatidylglycerophosphate (ditetradecanoyl, n-C14:0) in the cytoplasm. Phosphatidylglycerol synthase (n-C14:0) (EC 2.7.8.5), encoded by HMPREF2140_RS01565.
- H2O + Phosphatidylglycerophosphate (ditetradecanoyl, n-C14:0) → Phosphatidylglycerol (ditetradecanoyl, n-C14:0) + phosphate in the cytoplasm. phosphatidylglycerol phosphate phosphatase (n-C14:0) (EC 3.1.3.27), encoded by HMPREF2140_RS01555.
- 2 Phosphatidylglycerol (ditetradecanoyl, n-C14:0) ⇌ cardiolipin (tetratetradecanoyl, n-C14:0) + Glycerol in the cytoplasm. myristoyl-cardiolipin synthase (EC 2.7.8.-), encoded by HMPREF2140_RS04375 or HMPREF2140_RS06650.
- 2 Phosphatidylglycerol (dihexadecanoyl, n-C16:0) ⇌ cardiolipin (tetrahexadecanoyl, n-C16:0) + Glycerol in the cytoplasm. palmitoyl-cardiolipin synthase (EC 2.7.8.-), encoded by HMPREF2140_RS04375 or HMPREF2140_RS06650.
- 2 Phosphatidylglycerol (dioctadecanoyl, n-C18:0) ⇌ cardiolipin (tetraoctadecanoyl, n-C18:0) + Glycerol in the cytoplasm. stearoyl-cardiolipin synthase (EC 2.7.8.-), encoded by HMPREF2140_RS06650 or HMPREF2140_RS04375.
- 2 Phosphatidylglycerol (12-methyl-tetradecanoyl, anteiso-C15) ⇌ cardiolipin (12-methyl-tetradecanoyl, anteiso-C15) + Glycerol in the cytoplasm. anteisopentadecanoyl-cardiolipin synthase (EC 2.7.8.-), encoded by HMPREF2140_RS04375 or HMPREF2140_RS06650.
- 2 Phosphatidylglycerol (14-methyl-hexadecanoyl, anteiso-C17) ⇌ cardiolipin (14-methyl-hexadecanoyl, anteiso-C17) + Glycerol in the cytoplasm. anteisoheptadecanoyl-cardiolipin synthase (EC 2.7.8.-), encoded by HMPREF2140_RS06650 or HMPREF2140_RS04375.
- 2 Phosphatidylglycerol (12-methyltridecanoyl, iso-C14) ⇌ cardiolipin (12-methyl-tridecanoyl, iso-C14) + Glycerol in the cytoplasm. isotetradecanoyl-cardiolipin synthase (EC 2.7.8.-), encoded by HMPREF2140_RS04375 or HMPREF2140_RS06650.
- 2 Phosphatidylglycerol (13-methyltetradecanoyl, iso-C15) ⇌ cardiolipin (13-methyl-tetradecanoyl, iso-C15) + Glycerol in the cytoplasm. isopentadecanoyl-cardiolipin synthase (EC 2.7.8.-), encoded by HMPREF2140_RS04375 or HMPREF2140_RS06650.
- 2 Phosphatidylglycerol (14-methylpentadecanoyl, iso-C16) ⇌ cardiolipin (14-methyl-pentadecanoyl, iso-C16) + Glycerol in the cytoplasm. isohexadecanoyl-cardiolipin synthase (EC 2.7.8.-), encoded by HMPREF2140_RS06650 or HMPREF2140_RS04375.
- 2 Phosphatidylglycerol (15-methyl-hexadecanoyl, iso-C17) ⇌ cardiolipin (15-methyl-hexadecanoyl, iso-C17) + Glycerol in the cytoplasm. isoheptadecanoyl-cardiolipin synthase (EC 2.7.8.-), encoded by HMPREF2140_RS04375 or HMPREF2140_RS06650.
- CDP-1,2-ditetradecanoylglycerol + L-serine → CMP + H+ + phosphatidylserine (ditetradecanoyl, n-C14:0) in the cytoplasm. Phosphatidylserine syntase (n-C14:0) (EC 2.7.8.8), encoded by HMPREF2140_RS04500.
- H+ + phosphatidylserine (ditetradecanoyl, n-C14:0) → CO2 + phosphatidylethanolamine (ditetradecanoyl, n-C14:0) in the cytoplasm. Phosphatidylserine decarboxylase (n-C14:0) (EC 4.1.1.65), encoded by HMPREF2140_RS04505.
- 1-octadecanoyl-sn-glycerol 3-phosphate + Stearoyl-CoA (n-C18:0CoA) → CoA + 1,2-dioctadecanoyl-sn-glycerol 3-phosphate in the cytoplasm. stearoyl-1-acylglycerol-3-phosphate O-acyltransferase (EC 2.3.1.51), encoded by HMPREF2140_RS00330.
- CTP + H+ + 1,2-dioctadecanoyl-sn-glycerol 3-phosphate → CDP-1,2-dioctadecanoylglycerol + Diphosphate in the cytoplasm. CDP-diacylglycerol synthetase (n-C18:0) (EC 2.7.7.41), encoded by HMPREF2140_RS00085.
- CDP-1,2-dioctadecanoylglycerol + Glycerol 3-phosphate → CMP + H+ + Phosphatidylglycerophosphate (dioctadecanoyl, n-C18:0) in the cytoplasm. Phosphatidylglycerol synthase (n-C18:0) (EC 2.7.8.5), encoded by HMPREF2140_RS01565.
- H2O + Phosphatidylglycerophosphate (dioctadecanoyl, n-C18:0) → Phosphatidylglycerol (dioctadecanoyl, n-C18:0) + phosphate in the cytoplasm. phosphatidylglycerol phosphate phosphatase (n-C18:0) (EC 3.1.3.27), encoded by HMPREF2140_RS01555.
- CDP-1,2-dioctadecanoylglycerol + L-serine → CMP + H+ + phosphatidylserine (dioctadecanoyl, n-C18:0) in the cytoplasm. Phosphatidylserine syntase (n-C18:0) (EC 2.7.8.8), encoded by HMPREF2140_RS04500.
- H+ + phosphatidylserine (dioctadecanoyl, n-C18:0) → CO2 + phosphatidylethanolamine (dioctadecanoyl, n-C18:0) in the cytoplasm. Phosphatidylserine decarboxylase (n-C18:0) (EC 4.1.1.65), encoded by HMPREF2140_RS04505.
- 1-hexadecanoyl-sn-glycerol 3-phosphate + Palmitoyl-CoA (n-C16:0CoA) → CoA + 1,2-dihexadecanoyl-sn-glycerol 3-phosphate in the cytoplasm. palmitoyl-1-acylglycerol-3-phosphate O-acyltransferase (EC 2.3.1.51), encoded by HMPREF2140_RS00330.
- CTP + H+ + 1,2-dihexadecanoyl-sn-glycerol 3-phosphate → CDP-1,2-dihexadecanoylglycerol + Diphosphate in the cytoplasm. CDP-diacylglycerol synthetase (n-C16:0) (EC 2.7.7.41), encoded by HMPREF2140_RS00085.
- CDP-1,2-dihexadecanoylglycerol + Glycerol 3-phosphate → CMP + H+ + Phosphatidylglycerophosphate (dihexadecanoyl, n-C16:0) in the cytoplasm. Phosphatidylglycerol synthase (n-C16:0) (EC 2.7.8.5), encoded by HMPREF2140_RS01565.
- H2O + Phosphatidylglycerophosphate (dihexadecanoyl, n-C16:0) → Phosphatidylglycerol (dihexadecanoyl, n-C16:0) + phosphate in the cytoplasm. phosphatidylglycerol phosphate phosphatase (n-C16:0) (EC 3.1.3.27), encoded by HMPREF2140_RS01555.
- CDP-1,2-dihexadecanoylglycerol + L-serine → CMP + H+ + phosphatidylserine (dihexadecanoyl, n-C16:0) in the cytoplasm. Phosphatidylserine syntase (n-C16:0) (EC 2.7.8.8), encoded by HMPREF2140_RS04500.
- H+ + phosphatidylserine (dihexadecanoyl, n-C16:0) → CO2 + phosphatidylethanolamine (dihexadecanoyl, n-C16:0) in the cytoplasm. Phosphatidylserine decarboxylase (n-C16:0) (EC 4.1.1.65), encoded by HMPREF2140_RS04505.
- 1-isotetradecanoyl-sn-glycerol 3-phosphate (12-methyl-tridecanoyl, iso-C14) + fa1coa,Iso-C14:0 CoA Isotetradecanoyl-CoA → CoA + H+ + 1,2-diisotetradecanoyl-sn-glycerol 3-phosphate (12-methyl-tridecanoyl, iso-C14) in the cytoplasm. isotetradecanoyl-1-acylglycerol-3-phosphate O-acyltransferase (EC 2.3.1.51), encoded by HMPREF2140_RS00330.
- CTP + H+ + 1,2-diisotetradecanoyl-sn-glycerol 3-phosphate (12-methyl-tridecanoyl, iso-C14) → CDP-1,2-diisotetradecanoylglycerol (12-methyl-tridecanoyl, iso-C14) + Diphosphate in the cytoplasm. isotetradecanoyl-phosphatidate cytidylyltransferase (EC 2.7.7.41), encoded by HMPREF2140_RS00085.
- CDP-1,2-diisotetradecanoylglycerol (12-methyl-tridecanoyl, iso-C14) + Glycerol 3-phosphate → CMP + H+ + Phosphatidylglycerophosphate (12-methyltridecanoyl, iso-C14) in the cytoplasm. isotetradecanoyl-CDPdiacylglycerolsn-glycerol-3-phosphate 3-phosphatidyltransferase (EC 2.7.8.5), encoded by HMPREF2140_RS01565.
- H2O + Phosphatidylglycerophosphate (12-methyltridecanoyl, iso-C14) → Phosphatidylglycerol (12-methyltridecanoyl, iso-C14) + phosphate in the cytoplasm. isotetradecanoyl-Phosphatidylglycerophosphate phosphohydrolase (EC 3.1.3.27), encoded by HMPREF2140_RS01555.
- CDP-1,2-diisotetradecanoylglycerol (12-methyl-tridecanoyl, iso-C14) + L-serine → CMP + H+ + Phosphatidylserine (12-methyl-tridecanoyl, iso-C14) in the cytoplasm. isotetradecanoyl-CDPdiacylglycerol-serine O-phosphatidyltransferase (EC 2.7.8.8), encoded by HMPREF2140_RS04500.
- H+ + Phosphatidylserine (12-methyl-tridecanoyl, iso-C14) → CO2 + Phosphatidylethanolamine (12-methyl-tridecanoyl, iso-C14) in the cytoplasm. isotetradecanoyl-phosphatidylserine decarboxylase (EC 4.1.1.65), encoded by HMPREF2140_RS04505.
- 1-isopentadecanoyl-sn-glycerol 3-phosphate (13-methyl-tetradecanoyl, iso-C15) + fa3coa,Iso-C15:0 CoA Isopentadecanoyl-CoA → CoA + H+ + 1,2-diisopentadecanoyl-sn-glycerol 3-phosphate (13-methyl-tetradecanoyl, iso-C15) in the cytoplasm. isopentadecanoyl-1-acylglycerol-3-phosphate O-acyltransferase (EC 2.3.1.51), encoded by HMPREF2140_RS00330.
- CTP + H+ + 1,2-diisopentadecanoyl-sn-glycerol 3-phosphate (13-methyl-tetradecanoyl, iso-C15) → CDP-1,2-diisopentadecanoylglycerol (13-methyl-tetradecanoyl, iso-C15) + Diphosphate in the cytoplasm. isopentadecanoyl-phosphatidate cytidylyltransferase (EC 2.7.7.41), encoded by HMPREF2140_RS00085.
- CDP-1,2-diisopentadecanoylglycerol (13-methyl-tetradecanoyl, iso-C15) + Glycerol 3-phosphate → CMP + H+ + Phosphatidylglycerophosphate (13-methyltetradecanoyl, iso-C15) in the cytoplasm. isopentadecanoyl-CDPdiacylglycerolsn-glycerol-3-phosphate 3-phosphatidyltransferase (EC 2.7.8.5), encoded by HMPREF2140_RS01565.
- H2O + Phosphatidylglycerophosphate (13-methyltetradecanoyl, iso-C15) → Phosphatidylglycerol (13-methyltetradecanoyl, iso-C15) + phosphate in the cytoplasm. isopentadecanoyl-Phosphatidylglycerophosphate phosphohydrolase (EC 3.1.3.27), encoded by HMPREF2140_RS01555.
- CDP-1,2-diisopentadecanoylglycerol (13-methyl-tetradecanoyl, iso-C15) + L-serine → CMP + H+ + Phosphatidylserine (13-methyl-tetradecanoyl, iso-C15) in the cytoplasm. isopentadecanoyl-CDPdiacylglycerol-serine O-phosphatidyltransferase (EC 2.7.8.8), encoded by HMPREF2140_RS04500.
- H+ + Phosphatidylserine (13-methyl-tetradecanoyl, iso-C15) → CO2 + Phosphatidylethanolamine (13-methyl-tetradecanoyl, iso-C15) in the cytoplasm. isopentadecanoyl-phosphatidylserine decarboxylase (EC 4.1.1.65), encoded by HMPREF2140_RS04505.
- 1-isoheptadecanoyl-sn-glycerol 3-phosphate (15-methyl-hexadecanoyl, iso-C17) + fa11coa, Iso-C17:0 CoA Isoheptadecanoyl-CoA → CoA + 1,2-diisoheptadecanoyl-sn-glycerol 3-phosphate (15-methyl-hexadecanoyl, iso-C17) in the cytoplasm. isoheptadecanoyl-1-acylglycerol-3-phosphate O-acyltransferase (EC 2.3.1.51), encoded by HMPREF2140_RS00330.
- CTP + H+ + 1,2-diisoheptadecanoyl-sn-glycerol 3-phosphate (15-methyl-hexadecanoyl, iso-C17) → CDP-1,2-diisoheptadecanoylglycerol (15-methyl-hexadecanoyl, iso-C17) + Diphosphate in the cytoplasm. isoheptadecanoyl-phosphatidate cytidylyltransferase (EC 2.7.7.41), encoded by HMPREF2140_RS00085.
- CDP-1,2-diisoheptadecanoylglycerol (15-methyl-hexadecanoyl, iso-C17) + Glycerol 3-phosphate → CMP + H+ + Phosphatidylglycerophosphate (15-methyl-hexadecanoyl, iso-C17) in the cytoplasm. isoheptadecanoyl-CDPdiacylglycerolsn-glycerol-3-phosphate 3-phosphatidyltransferase (EC 2.7.8.5), encoded by HMPREF2140_RS01565.
- H2O + Phosphatidylglycerophosphate (15-methyl-hexadecanoyl, iso-C17) → Phosphatidylglycerol (15-methyl-hexadecanoyl, iso-C17) + phosphate in the cytoplasm. isoheptadecanoyl-Phosphatidylglycerophosphate phosphohydrolase (EC 3.1.3.27), encoded by HMPREF2140_RS01555.
- CDP-1,2-diisoheptadecanoylglycerol (15-methyl-hexadecanoyl, iso-C17) + L-serine → CMP + H+ + Phosphatidylserine (15-methyl-hexadecanoyl, iso-C17) in the cytoplasm. isoheptadecanoyl-CDPdiacylglycerol-serine O-phosphatidyltransferase (EC 2.7.8.8), encoded by HMPREF2140_RS04500.
- H+ + Phosphatidylserine (15-methyl-hexadecanoyl, iso-C17) → CO2 + Phosphatidylethanolamine (15-methyl-hexadecanoyl, iso-C17) in the cytoplasm. isoheptadecanoyl-phosphatidylserine decarboxylase (EC 4.1.1.65), encoded by HMPREF2140_RS04505.
- Glycerol 3-phosphate + fa11coa, Iso-C17:0 CoA Isoheptadecanoyl-CoA → 1-isoheptadecanoyl-sn-glycerol 3-phosphate (15-methyl-hexadecanoyl, iso-C17) + CoA in the cytoplasm. isoheptadecanoyl-glycerol-3-phosphate O-acyltransferase (EC 2.3.1.15), no gene assigned.
- 1-isohexadecanoyl-sn-glycerol 3-phosphate (14-methyl-pentadecanoyl, iso-C16) + fa6coa,Iso-C16:0 CoA Isohexadecanoyl-CoA → CoA + H+ + 1,2-diisohexadecanoyl-sn-glycerol 3-phosphate (14-methyl-pentadecanoyl, iso-C16) in the cytoplasm. isohexadecanoyl-1-acylglycerol-3-phosphate O-acyltransferase (EC 2.3.1.51), encoded by HMPREF2140_RS00330.
- CTP + H+ + 1,2-diisohexadecanoyl-sn-glycerol 3-phosphate (14-methyl-pentadecanoyl, iso-C16) → CDP-1,2-diisohexadecanoylglycerol (14-methyl-pentadecanoyl, iso-C16) + Diphosphate in the cytoplasm. isohexadecanoyl-phosphatidate cytidylyltransferase (EC 2.7.7.41), encoded by HMPREF2140_RS00085.
- CDP-1,2-diisohexadecanoylglycerol (14-methyl-pentadecanoyl, iso-C16) + Glycerol 3-phosphate → CMP + H+ + Phosphatidylglycerophosphate (14-methylpentadecanoyl, iso-C16) in the cytoplasm. isohexadecanoyl-CDPdiacylglycerolsn-glycerol-3-phosphate 3-phosphatidyltransferase (EC 2.7.8.5), encoded by HMPREF2140_RS01565.
- H2O + Phosphatidylglycerophosphate (14-methylpentadecanoyl, iso-C16) → Phosphatidylglycerol (14-methylpentadecanoyl, iso-C16) + phosphate in the cytoplasm. isohexadecanoyl-Phosphatidylglycerophosphate phosphohydrolase (EC 3.1.3.27), encoded by HMPREF2140_RS01555.
- CDP-1,2-diisohexadecanoylglycerol (14-methyl-pentadecanoyl, iso-C16) + L-serine → CMP + H+ + Phosphatidylserine (14-methyl-pentadecanoyl, iso-C16) in the cytoplasm. isohexadecanoyl-CDPdiacylglycerol-serine O-phosphatidyltransferase (EC 2.7.8.8), encoded by HMPREF2140_RS04500.
- H+ + Phosphatidylserine (14-methyl-pentadecanoyl, iso-C16) → CO2 + Phosphatidylethanolamine (14-methyl-pentadecanoyl, iso-C16) in the cytoplasm. isohexadecanoyl-phosphatidylserine decarboxylase (EC 4.1.1.65), encoded by HMPREF2140_RS04505.
- 1-anteisopentadecanoyl-sn-glycerol 3-phosphate (12-methyl-tetradecanoyl, anteiso-C15) + fa4coa,Anteiso-C15:0 CoA Anteisopentadecanoyl-CoA → CoA + H+ + 1,2-dianteisopentadecanoyl-sn-glycerol 3-phosphate (12-methyl-tetradecanoyl, anteiso-C15) in the cytoplasm. anteisopentadecanoyl-1-acylglycerol-3-phosphate O-acyltransferase (EC 2.3.1.51), encoded by HMPREF2140_RS00330.
- CTP + H+ + 1,2-dianteisopentadecanoyl-sn-glycerol 3-phosphate (12-methyl-tetradecanoyl, anteiso-C15) → CDP-1,2-dianteisopentadecanoylglycerol (12-methyl-tetradecanoyl, anteiso-C15) + Diphosphate in the cytoplasm. anteisopentadecanoyl-phosphatidate cytidylyltransferase (EC 2.7.7.41), encoded by HMPREF2140_RS00085.
- CDP-1,2-dianteisopentadecanoylglycerol (12-methyl-tetradecanoyl, anteiso-C15) + Glycerol 3-phosphate → CMP + H+ + Phosphatidylglycerophosphate (12-methyl-tetradecanoyl, anteiso-C15) in the cytoplasm. anteisopentadecanoyl-CDPdiacylglycerolsn-glycerol-3-phosphate 3-phosphatidyltransferase (EC 2.7.8.5), encoded by HMPREF2140_RS01565.
- H2O + Phosphatidylglycerophosphate (12-methyl-tetradecanoyl, anteiso-C15) → Phosphatidylglycerol (12-methyl-tetradecanoyl, anteiso-C15) + phosphate in the cytoplasm. anteisopentadecanoyl-Phosphatidylglycerophosphate phosphohydrolase (EC 3.1.3.27), encoded by HMPREF2140_RS01555.
- CDP-1,2-dianteisopentadecanoylglycerol (12-methyl-tetradecanoyl, anteiso-C15) + L-serine → CMP + H+ + Phosphatidylserine (12-methyl-tetradecanoyl, anteiso-C15) in the cytoplasm. anteisopentadecanoyl-CDPdiacylglycerol-serine O-phosphatidyltransferase (EC 2.7.8.8), encoded by HMPREF2140_RS04500.
- H+ + Phosphatidylserine (12-methyl-tetradecanoyl, anteiso-C15) → CO2 + Phosphatidylethanolamine (12-methyl-tetradecanoyl, anteiso-C15) in the cytoplasm. anteisopentadecanoyl-phosphatidylserine decarboxylase (EC 4.1.1.65), encoded by HMPREF2140_RS04505.
- 1-anteisoheptadecanoyl-sn-glycerol 3-phosphate (14-methyl-hexadecanoyl, anteiso-C17) + fa12coa,Anteiso-C17:0 CoA Anteisoheptadecanoyl-CoA → CoA + 1,2-dianteisoheptadecanoyl-sn-glycerol 3-phosphate (14-methyl-hexadecanoyl, anteiso-C17) in the cytoplasm. anteisoheptadecanoyl-1-acylglycerol-3-phosphate O-acyltransferase (EC 2.3.1.51), encoded by HMPREF2140_RS00330.
- CTP + H+ + 1,2-dianteisoheptadecanoyl-sn-glycerol 3-phosphate (14-methyl-hexadecanoyl, anteiso-C17) → CDP-1,2-dianteisoheptadecanoylglycerol (14-methyl-hexadecanoyl, anteiso-C17) + Diphosphate in the cytoplasm. anteisoheptadecanoyl-phosphatidate cytidylyltransferase (EC 2.7.7.41), encoded by HMPREF2140_RS00085.
- CDP-1,2-dianteisoheptadecanoylglycerol (14-methyl-hexadecanoyl, anteiso-C17) + Glycerol 3-phosphate → CMP + H+ + Phosphatidylglycerophosphate (14-methyl-hexadecanoyl, anteiso-C17) in the cytoplasm. anteisoheptadecanoyl-CDPdiacylglycerolsn-glycerol-3-phosphate 3-phosphatidyltransferase (EC 2.7.8.5), encoded by HMPREF2140_RS01565.
- H2O + Phosphatidylglycerophosphate (14-methyl-hexadecanoyl, anteiso-C17) → Phosphatidylglycerol (14-methyl-hexadecanoyl, anteiso-C17) + phosphate in the cytoplasm. anteisoheptadecanoyl-Phosphatidylglycerophosphate phosphohydrolase (EC 3.1.3.27), encoded by HMPREF2140_RS01555.
- CDP-1,2-dianteisoheptadecanoylglycerol (14-methyl-hexadecanoyl, anteiso-C17) + L-serine → CMP + H+ + Phosphatidylserine (14-methyl-hexadecanoyl, anteiso-C17) in the cytoplasm. anteisoheptadecanoyl-CDPdiacylglycerol-serine O-phosphatidyltransferase (EC 2.7.8.8), encoded by HMPREF2140_RS04500.
- H+ + Phosphatidylserine (14-methyl-hexadecanoyl, anteiso-C17) → CO2 + Phosphatidylethanolamine (14-methyl-hexadecanoyl, anteiso-C17) in the cytoplasm. anteisoheptadecanoyl-phosphatidylserine decarboxylase (EC 4.1.1.65), encoded by HMPREF2140_RS04505.
- fa12coa,Anteiso-C17:0 CoA Anteisoheptadecanoyl-CoA + Glycerol 3-phosphate → 1-anteisoheptadecanoyl-sn-glycerol 3-phosphate (14-methyl-hexadecanoyl, anteiso-C17) + CoA in the cytoplasm. anteisoheptadecanoyl-glycerol-3-phosphate O-acyltransferase (EC 2.3.1.15), no gene assigned.
- CTP + H+ + 1,2-didodecanoyl-sn-glycerol 3-phosphate → CDP-1,2-didodecanoylglycerol + Diphosphate in the cytoplasm. CDP-diacylglycerol synthetase (n-C12:0) (EC 2.7.7.41), encoded by HMPREF2140_RS00085.
- CDP-1,2-didodecanoylglycerol + Glycerol 3-phosphate → CMP + H+ + Phosphatidylglycerophosphate (didodecanoyl, n-C12:0) in the cytoplasm. Phosphatidylglycerol synthase (n-C12:0) (EC 2.7.8.5), encoded by HMPREF2140_RS01565.
- H2O + Phosphatidylglycerophosphate (didodecanoyl, n-C12:0) → Phosphatidylglycerol (didodecanoyl, n-C12:0) + phosphate in the cytoplasm. phosphatidylglycerol phosphate phosphatase (n-C14:0) (EC 3.1.3.27), encoded by HMPREF2140_RS01555.
- CDP-1,2-didodecanoylglycerol + L-serine → CMP + H+ + phosphatidylserine (didodecanoyl, n-C12:0) in the cytoplasm. Phosphatidylserine syntase (n-C12:0) (EC 2.7.8.8), encoded by HMPREF2140_RS04500.
- H+ + phosphatidylserine (didodecanoyl, n-C12:0) → CO2 + phosphatidylethanolamine (didodecanoyl, n-C12:0) in the cytoplasm. Phosphatidylserine decarboxylase (n-C12:0) (EC 4.1.1.65), encoded by HMPREF2140_RS04505.
- 1-tetradecanoyl-sn-glycerol 3-phosphate + Myristoyl-ACP (n-C14:0ACP) → acyl carrier protein + 1,2-ditetradecanoyl-sn-glycerol 3-phosphate in the cytoplasm. 1-tetradecanoyl-sn-glycerol 3-phosphate O-acyltransferase (n-C14:0) (EC 2.3.1.51), encoded by HMPREF2140_RS00330.
- 1-tetradec-7-enoyl-sn-glycerol 3-phosphate + cis-tetradec-7-enoyl-[acyl-carrier protein] (n-C14:1) → acyl carrier protein + 1,2-ditetradec-7-enoyl-sn-glycerol 3-phosphate in the cytoplasm. 1-tetradec-7-enoyl-sn-glycerol 3-phosphate O-acyltransferase (n-C14:1) (EC 2.3.1.51), encoded by HMPREF2140_RS00330.
- CTP + H+ + 1,2-ditetradec-7-enoyl-sn-glycerol 3-phosphate → CDP-1,2-ditetradec-7-enoylglycerol + Diphosphate in the cytoplasm. CDP-diacylglycerol synthetase (n-C14:1) (EC 2.7.7.41), encoded by HMPREF2140_RS00085.
- CDP-1,2-ditetradec-7-enoylglycerol + Glycerol 3-phosphate → CMP + H+ + Phosphatidylglycerophosphate (ditetradec-7-enoyl, n-C14:1) in the cytoplasm. Phosphatidylglycerol synthase (n-C14:1) (EC 2.7.8.5), encoded by HMPREF2140_RS01565.
- H2O + Phosphatidylglycerophosphate (ditetradec-7-enoyl, n-C14:1) → Phosphatidylglycerol (ditetradec-7-enoyl, n-C14:1) + phosphate in the cytoplasm. phosphatidylglycerol phosphate phosphatase (n-C14:1) (EC 3.1.3.27), encoded by HMPREF2140_RS01555.
- CDP-1,2-ditetradec-7-enoylglycerol + L-serine → CMP + H+ + phosphatidylserine (ditetradec-7-enoyl, n-C14:1) in the cytoplasm. Phosphatidylserine syntase (n-C14:1) (EC 2.7.8.8), encoded by HMPREF2140_RS04500.
- H+ + phosphatidylserine (ditetradec-7-enoyl, n-C14:1) → CO2 + phosphatidylethanolamine (ditetradec-7-enoyl, n-C14:1) in the cytoplasm. Phosphatidylserine decarboxylase (n-C14:1) (EC 4.1.1.65), encoded by HMPREF2140_RS04505.
- 1-hexadecanoyl-sn-glycerol 3-phosphate + Palmitoyl-ACP (n-C16:0ACP) → acyl carrier protein + 1,2-dihexadecanoyl-sn-glycerol 3-phosphate in the cytoplasm. 1-hexadecanoyl-sn-glycerol 3-phosphate O-acyltransferase (n-C16:0) (EC 2.3.1.51), encoded by HMPREF2140_RS00330.
- 1-hexadec-9-enoyl-sn-glycerol 3-phosphate + cis-hexadec-9-enoyl-[acyl-carrier protein] (n-C16:1) → acyl carrier protein + 1,2-dihexadec-9-enoyl-sn-glycerol 3-phosphate in the cytoplasm. 1-hexadec-7-enoyl-sn-glycerol 3-phosphate O-acyltransferase (n-C16:1) (EC 2.3.1.51), encoded by HMPREF2140_RS00330.
- CTP + H+ + 1,2-dihexadec-9-enoyl-sn-glycerol 3-phosphate → CDP-1,2-dihexadec-9-enoylglycerol + Diphosphate in the cytoplasm. CDP-diacylglycerol synthetase (n-C16:1) (EC 2.7.7.41), encoded by HMPREF2140_RS00085.
- CDP-1,2-dihexadec-9-enoylglycerol + Glycerol 3-phosphate → CMP + H+ + Phosphatidylglycerophosphate (dihexadec-9-enoyl, n-C16:1) in the cytoplasm. Phosphatidylglycerol synthase (n-C16:1) (EC 2.7.8.5), encoded by HMPREF2140_RS01565.
- H2O + Phosphatidylglycerophosphate (dihexadec-9-enoyl, n-C16:1) → Phosphatidylglycerol (dihexadec-9-enoyl, n-C16:1) + phosphate in the cytoplasm. phosphatidylglycerol phosphate phosphatase (n-C16:1) (EC 3.1.3.27), encoded by HMPREF2140_RS01555.
- CDP-1,2-dihexadec-9-enoylglycerol + L-serine → CMP + H+ + phosphatidylserine (dihexadec-9-enoyl, n-C16:1) in the cytoplasm. Phosphatidylserine syntase (n-C16:1) (EC 2.7.8.8), encoded by HMPREF2140_RS04500.
- H+ + phosphatidylserine (dihexadec-9-enoyl, n-C16:1) → CO2 + phosphatidylethanolamine (dihexadec-9enoyl, n-C16:1) in the cytoplasm. Phosphatidylserine decarboxylase (n-C16:1) (EC 4.1.1.65), encoded by HMPREF2140_RS04505.
- 1-octadec-11-enoyl-sn-glycerol 3-phosphate + cis-octadec-11-enoyl-[acyl-carrier protein] (n-C18:1) → acyl carrier protein + 1,2-dioctadec-11-enoyl-sn-glycerol 3-phosphate in the cytoplasm. 1-octadec-7-enoyl-sn-glycerol 3-phosphate O-acyltransferase (n-C18:1) (EC 2.3.1.51), encoded by HMPREF2140_RS00330.
- CTP + H+ + 1,2-dioctadec-11-enoyl-sn-glycerol 3-phosphate → CDP-1,2-dioctadec-11-enoylglycerol + Diphosphate in the cytoplasm. CDP-diacylglycerol synthetase (n-C18:1) (EC 2.7.7.41), encoded by HMPREF2140_RS00085.
- CDP-1,2-dioctadec-11-enoylglycerol + Glycerol 3-phosphate → CMP + H+ + Phosphatidylglycerophosphate (dioctadec-11-enoyl, n-C18:1) in the cytoplasm. Phosphatidylglycerol synthase (n-C18:1) (EC 2.7.8.5), encoded by HMPREF2140_RS01565.
- H2O + Phosphatidylglycerophosphate (dioctadec-11-enoyl, n-C18:1) → Phosphatidylglycerol (dioctadec-11-enoyl, n-C18:1) + phosphate in the cytoplasm. phosphatidylglycerol phosphate phosphatase (n-C18:1) (EC 3.1.3.27), encoded by HMPREF2140_RS01555.
- CDP-1,2-dioctadec-11-enoylglycerol + L-serine → CMP + H+ + phosphatidylserine (dioctadec-11-enoyl, n-C18:1) in the cytoplasm. Phosphatidylserine syntase (n-C18:1) (EC 2.7.8.8), encoded by HMPREF2140_RS04500.
- H+ + phosphatidylserine (dioctadec-11-enoyl, n-C18:1) → CO2 + phosphatidylethanolamine (dioctadec-11-enoyl, n-C18:1) in the cytoplasm. Phosphatidylserine decarboxylase (n-C18:1) (EC 4.1.1.65), encoded by HMPREF2140_RS04505.
- sn-Glycero-3-phosphocholine + H2O → Choline + Glycerol 3-phosphate + H+ in the cytoplasm. Glycerophosphodiester Phosphodiesterase (Glycerophosphocholine) (EC 3.1.4.2, 3.1.4.46), encoded by HMPREF2140_RS06135 or HMPREF2140_RS03375.
- Glycerol 3-phosphate + Octadecanoyl-ACP (n-C18:0ACP) → 1-octadecanoyl-sn-glycerol 3-phosphate + acyl carrier protein in the cytoplasm. glycerol-3-phosphate acyltransferase (C18:0) (EC 2.3.1.15), no gene assigned.
- 1-octadecanoyl-sn-glycerol 3-phosphate + Octadecanoyl-ACP (n-C18:0ACP) → acyl carrier protein + 1,2-dioctadecanoyl-sn-glycerol 3-phosphate in the cytoplasm. 1-octadecanoyl-sn-glycerol 3-phosphate O-acyltransferase (n-C18:0) (EC 2.3.1.51), encoded by HMPREF2140_RS00330.
- CTP + Glycerol 3-phosphate + H+ → CDPglycerol + Diphosphate in the cytoplasm. glycerol-3-phosphate cytidylyltransferase (EC 2.7.7.39), encoded by HMPREF2140_RS03780.
- Glycerol 3-phosphate + NAD+ ⇌ Dihydroxyacetone phosphate + H+ + NADH in the cytoplasm. Glycerol-3-Phosphate Dehydrogenase (NAD) (EC 1.1.1.94), encoded by HMPREF2140_RS00165.
- Dihydroxyacetone phosphate + H2O → glycerone + phosphate in the cytoplasm. Alkaline Phosphatase (EC 3.1.3.1), encoded by HMPREF2140_RS08475 or HMPREF2140_RS09030.
- Glycerol 3-phosphate + NADP+ → Dihydroxyacetone phosphate + H+ + NADPH in the cytoplasm. glycerol-3-phosphate dehydrogenase (NADP) (EC 1.1.1.94), encoded by HMPREF2140_RS00165.
- sn-Glycero-3-phosphoethanolamine + H2O → Ethanolamine + Glycerol 3-phosphate + H+ in the cytoplasm. Glycerophosphodiester phosphodiesterase (Glycerophosphoethanolamine) (EC 3.1.4.46), encoded by HMPREF2140_RS03375 or HMPREF2140_RS06135.
- Glycerophosphoglycerol + H2O → Glycerol 3-phosphate + Glycerol + H+ in the cytoplasm. Glycerophosphodiester phosphodiesterase (Glycerophosphoglycerol) (EC 3.1.4.46), encoded by HMPREF2140_RS06135 or HMPREF2140_RS03375.

Genes: HMPREF2140_RS06245, HMPREF2140_RS00330, HMPREF2140_RS08475, HMPREF2140_RS09030, HMPREF2140_RS04375, HMPREF2140_RS06650, HMPREF2140_RS00085, HMPREF2140_RS03780, HMPREF2140_RS00165, HMPREF2140_RS06135, HMPREF2140_RS03375, HMPREF2140_RS01555, HMPREF2140_RS01565, HMPREF2140_RS04505, HMPREF2140_RS04500